# Vancomycin resistance - Polaribacter huanghezhanensis
KEGG pathway phg01502
Organism: Polaribacter huanghezhanensis (Prokaryotes > Bacteria > Bacteroidota > Polaribacter)
Projected from a reference pathway through KEGG orthologs, so not all of it need apply to this organism.
Class: Human Diseases > Drug resistance: antimicrobial

Vancomycin (VCM) is a glycopeptide antibiotic agent that inhibits the synthesis of peptidolgycan in the production of bacterial cell walls. It is active in most Gram-positive bacteria and acts by binding to the D-Ala-D-Ala C-terminus of pentapeptide, thus blocking the addition of subunits to the peptidoglycan backbone. The resistance to VCM was first described among enterococci in the late 1980s in Europe. Subsequently, vancomycin-resistant enteococci (VRE) have been observed in many countries. The genes encoding resistance are carried on plasmids that can tranfer themselves from cell to cell and on tranponsons that can jump from plamids to the chromosome. Up to now, at least six resistance operon types are characterized, namely VanA, VanB, VanC, VanD, VanE and VanG. The VanA and VanB operons are detected on plasmids or in the chromosome, whereas the rest are found in the chromosome. In addition, Streptomyces, which is non-pathogenic, non-glycopeptide-producing actinomycete, also shows high-level resistance to VCM. In Streptomyces, novel genes (vanK and vanJ) are characterized with no counterparts found in the resistance clusters of pathogenic bacteria. The expression of vancomycin resistance pathway is induced by the VanS-VanR two component system, and D-Ala-D-Lac or D-Ala-D-Ser dipsipeptides are formed in place of D-Ala-D-Ala dipeptide. Thus, VCM cannot bind to pentadepsipeptide[D-Lac] or pentadepsipeptide[D-Ser]. The D-Ala-D-Lac variation shows high levels of resistance to VCM, especially in VanA type, wheras the D-Ala-D-Ser variation shows low levels of resistance. The modified pepidoglycan can interact with cross-linking enzymes (PBPs), thus cell wall is successfully formed.

[Genes]
- vanXB (KCTC32516_01514): D-alanyl-D-alanine dipeptidase [K08641; EC 3.4.13.22]
- ddl (KCTC32516_00143): D-alanine--D-alanine ligase [K01921; EC 6.3.2.4]
- alr1 (KCTC32516_00487): Alanine racemase 1 [K01775; EC 5.1.1.1]
- murF (KCTC32516_01482): UDP-N-acetylmuramoyl-tripeptide--D-alanyl-D-alanine ligase [K01929; EC 6.3.2.10]
- mraY (KCTC32516_01184): Phospho-N-acetylmuramoyl-pentapeptide-transferase [K01000; EC 2.7.8.13]
- murG_2 (KCTC32516_01187): UDP-N-acetylglucosamine--N-acetylmuramyl-(pentapeptide) pyrophosphoryl-undecaprenol N-acetylglucosamine transferase [K02563; EC 2.4.1.227]
